Organism: Caviibacterium pharyngocola. Proteins placed by automatic annotation (unreviewed entries).

Sub-pathway: protoheme from protoporphyrin-IX
Step 1 of 1: protoporphyrin ferrochelatase (EC 4.98.1.1); coproporphyrin ferrochelatase (EC 4.99.1.9). Genes: hemH (CVP04_07595, A0A2M8RUW8)
  heme b + 2 H(+) = protoporphyrin IX + Fe(2+) [RHEA:22584]
  Fe-coproporphyrin III + 2 H(+) = coproporphyrin III + Fe(2+) [RHEA:49572]

Not placed at a step:
Other members. Genes: CVP04_05130 (A0A2M8RWL3)

Pathway: protoheme biosynthesis (porphyrin-containing compound metabolism) in Caviibacterium pharyngocola.
